A KEGG organism pathway
Organism: Saccharolobus islandicus REY15A (Prokaryotes > Archaea > Thermoproteota > Saccharolobus)
The steps and any description are KEGG's general ones. This genome's genes are matched to them by orthology.

[Reactions]
* Ubiquinone + NADH + H+ => Ubiquinol + NAD+. Ubiquinone + NADH + H+ + 4 H+ <=> Ubiquinol + NAD+ + 4 H+ (R11945, EC 7.1.1.2). Catalysed by NADH-quinone oxidoreductase subunit A: SiRe_1675; NADH-quinone oxidoreductase subunit B: SiRe_1348; NADH-quinone oxidoreductase subunit C: SiRe_1674.

The pathway described above: Oxidative phosphorylation - Saccharolobus islandicus REY15A
KEGG pathway sir00190
Class: Metabolism > Energy metabolism

[Modules complete in this genome]
* Succinate dehydrogenase, prokaryotes (M00149)
